Organism: Allium sativum
Source: MapMan bin assignment (PLAZA 5.0)

Genes assigned to this bin (11):
Asa4G02854, Asa6G02281, Asa2G01252, Asa7G00029, Asa7G07273, Asa7G00030, Asa6G02282, Asa6G02280, Asa4G02870, Asa5G05005, Asa6G02510

MapMan bin: Protein homeostasis > ubiquitin-proteasome system > membrane-associated protein degradation > CDC48-NPL4-UFD1 chaperone complex > platform ATPase component CDC48
Identifier: 19.2.4.1.1
Parent bin: Protein homeostasis > ubiquitin-proteasome system > membrane-associated protein degradation > CDC48-NPL4-UFD1 chaperone complex
